Myo-inositol biosynthesis in Penicillium nordicum

Class: Polyol metabolism. Proteins placed by automatic annotation (unreviewed entries).

Sub-pathway: myo-inositol from D-glucose 6-phosphate
Step 1 of 2: inositol-3-phosphate synthase (EC 5.5.1.4). Genes: ACN38_g10553 (A0A0M9WBQ4)
  D-glucose 6-phosphate = 1D-myo-inositol 3-phosphate [RHEA:10716]
Step 2 of 2: inositol-phosphate phosphatase (EC 3.1.3.25). Genes: ACN38_g11639 (A0A0M8NZJ9), ACN38_g2947 (A0A0M8PDS8)
  a myo-inositol phosphate + H2O = myo-inositol + phosphate [RHEA:24056]
